Organism: Alteribacillus persepolensis. Proteins placed by automatic annotation (unreviewed entries).

Sub-pathway: protein N(6)-(lipoyl)lysine from lipoate
Step 1 of 2: lipoate--protein ligase (EC 6.3.1.20). Genes: SAMN05192534_10599 (A0A1G8C8Y1)
  L-lysyl-[lipoyl-carrier protein] + (R)-lipoate + ATP = N(6)-[(R)-lipoyl]-L-lysyl-[lipoyl-carrier protein] + AMP + diphosphate + H(+) [RHEA:49288]

Pathway: protein lipoylation via exogenous pathway (protein modification) in Alteribacillus persepolensis.
